Folate biosynthesis - Glaciecola sp. 4H-3-7+YE-5
KEGG pathway gag00790
Organism: Glaciecola sp. 4H-3-7+YE-5 (Prokaryotes > Bacteria > other Gammaproteobacteria > Glaciecola)
The steps and any description are KEGG's general ones. This genome's genes are matched to them by orthology.
Class: Metabolism > Metabolism of cofactors and vitamins

[Tetrahydrofolate biosynthesis, GTP => THF (module M00126, complete in this genome)]
Step 1: GTP => Formamidopyrimidine nucleoside triphosphate. GTP + H2O <=> Formamidopyrimidine nucleoside triphosphate (R00428, EC 3.5.4.16). Catalysed by GTP cyclohydrolase IA: Glaag_0403, Glaag_0625.
Step 2: Formamidopyrimidine nucleoside triphosphate => 2,5-Diaminopyrimidine nucleoside triphosphate. Formamidopyrimidine nucleoside triphosphate + H2O <=> 2,5-Diaminopyrimidine nucleoside triphosphate + Formate (R05046, EC 3.5.4.16). Catalysed by GTP cyclohydrolase IA: Glaag_0403, Glaag_0625.
Step 3: 2,5-Diaminopyrimidine nucleoside triphosphate <=> 2,5-Diamino-6-(5'-triphosphoryl-3',4'-trihydroxy-2'-oxopentyl)-amino-4-oxopyrimidine (R05048, EC 3.5.4.16). Catalysed by GTP cyclohydrolase IA: Glaag_0403, Glaag_0625.
Step 4: 2,5-Diamino-6-(5'-triphosphoryl-3',4'-trihydroxy-2'-oxopentyl)-amino-4-oxopyrimidine => 7,8-Dihydroneopterin 3'-triphosphate. 7,8-Dihydroneopterin 3'-triphosphate + H2O <=> 2,5-Diamino-6-(5'-triphosphoryl-3',4'-trihydroxy-2'-oxopentyl)-amino-4-oxopyrimidine (R04639, EC 3.5.4.16). Catalysed by GTP cyclohydrolase IA: Glaag_0403, Glaag_0625.
Step 5: 7,8-Dihydroneopterin 3'-triphosphate => Dihydroneopterin phosphate. 7,8-Dihydroneopterin 3'-triphosphate + H2O <=> Dihydroneopterin phosphate + Diphosphate (R04638, EC 3.6.1.67). Catalysed by dihydroneopterin triphosphate diphosphatase: Glaag_1379.
Step 6: Dihydroneopterin phosphate => 7,8-Dihydroneopterin. Reaction R04621. No gene is listed for this step.
  Alternative to steps 5-6: 7,8-Dihydroneopterin 3'-triphosphate => 7,8-Dihydroneopterin. 7,8-Dihydroneopterin 3'-triphosphate + 3 H2O <=> 7,8-Dihydroneopterin + 3 Orthophosphate (R04620, EC 3.1.3.1). Catalysed by alkaline phosphatase: Glaag_1874, Glaag_1875, Glaag_3188; alkaline phosphatase D: Glaag_0790.
Step 7: 7,8-Dihydroneopterin => 6-(Hydroxymethyl)-7,8-dihydropterin. 7,8-Dihydroneopterin <=> Glycolaldehyde + 6-(Hydroxymethyl)-7,8-dihydropterin (R03504, EC 4.1.2.25). Catalysed by 7,8-dihydroneopterin aldolase/epimerase/oxygenase: Glaag_3364.
Step 8: 6-(Hydroxymethyl)-7,8-dihydropterin => 6-Hydroxymethyl-7,8-dihydropterin diphosphate. ATP + 6-(Hydroxymethyl)-7,8-dihydropterin <=> AMP + 6-Hydroxymethyl-7,8-dihydropterin diphosphate (R03503, EC 2.7.6.3). Catalysed by 2-amino-4-hydroxy-6-hydroxymethyldihydropteridine diphosphokinase: Glaag_3363, Glaag_3923.
Step 9: From the product of step 7: 6-(Hydroxymethyl)-7,8-dihydropterin => Dihydropteroate. 6-(Hydroxymethyl)-7,8-dihydropterin + 4-Aminobenzoate <=> Dihydropteroate + H2O (R03066, EC 2.5.1.15). Catalysed by dihydropteroate synthase: Glaag_2757.
Step 10: From the product of step 8: 6-Hydroxymethyl-7,8-dihydropterin diphosphate => Dihydropteroate. 6-Hydroxymethyl-7,8-dihydropterin diphosphate + 4-Aminobenzoate <=> Diphosphate + Dihydropteroate (R03067, EC 2.5.1.15). Catalysed by dihydropteroate synthase: Glaag_2757.
Step 11: Dihydropteroate => Dihydrofolate. ATP + Dihydropteroate + L-Glutamate <=> ADP + Orthophosphate + Dihydrofolate (R02237, EC 6.3.2.12, 6.3.2.17). Catalysed by dihydrofolate synthase / folylpolyglutamate synthase: Glaag_2723.
Step 12: Dihydrofolate <=> Tetrahydrofolate. Tetrahydrofolate + NAD+ <=> Dihydrofolate + NADH + H+ (R00936, EC 1.5.1.3). Catalysed by dihydrofolate reductase: Glaag_3737. Alternatively: Tetrahydrofolate + NADP+ <=> Dihydrofolate + NADPH + H+ (R00939, EC 1.5.1.3). Catalysed by dihydrofolate reductase: Glaag_3737.

[Molybdenum cofactor biosynthesis, GTP => molybdenum cofactor (module M00880, complete in this genome)]
Step 1: GTP => (8S)-3',8-Cyclo-7,8-dihydroguanosine 5'-triphosphate. GTP + S-Adenosyl-L-methionine + Reduced acceptor <=> (8S)-3',8-Cyclo-7,8-dihydroguanosine 5'-triphosphate + 5'-Deoxyadenosine + L-Methionine + Acceptor (R09394, EC 4.1.99.22). Catalysed by GTP 3',8-cyclase: Glaag_2106.
Step 2: (8S)-3',8-Cyclo-7,8-dihydroguanosine 5'-triphosphate => Precursor Z. (8S)-3',8-Cyclo-7,8-dihydroguanosine 5'-triphosphate + H2O <=> Precursor Z + Diphosphate (R11372, EC 4.6.1.17). Catalysed by cyclic pyranopterin monophosphate synthase: Glaag_2109.
Step 3: Precursor Z => Molybdopterin. Precursor Z + 2 Thiocarboxy-[sulfur-carrier protein] <=> Molybdopterin + 2 Sulfur-carrier protein (R09395, EC 2.8.1.12). Catalysed by molybdopterin synthase catalytic subunit: Glaag_2111.
Step 4: Molybdopterin => Adenylated molybdopterin. ATP + Molybdopterin <=> Diphosphate + Adenylated molybdopterin (R09726, EC 2.7.7.75). Catalysed by molybdopterin adenylyltransferase: Glaag_2108.
Step 5: Adenylated molybdopterin => Molybdoenzyme molybdenum cofactor. Adenylated molybdopterin + Molybdate <=> Molybdoenzyme molybdenum cofactor + AMP + H2O (R09735, EC 2.10.1.1). Catalysed by molybdopterin molybdotransferase: Glaag_1913.

[PreQ1 biosynthesis, GTP => 7-Aminomethyl-7-deazaguanine (module M00988, partly present)]
Step 1: GTP => Formamidopyrimidine nucleoside triphosphate. Reaction R00428 (Glaag_0403, Glaag_0625), as in step 1 of module M00126.
Step 2: Formamidopyrimidine nucleoside triphosphate => 2,5-Diaminopyrimidine nucleoside triphosphate. Reaction R05046 (Glaag_0403, Glaag_0625), as in step 2 of module M00126.
Step 3: 2,5-Diaminopyrimidine nucleoside triphosphate => 2,5-Diamino-6-(5'-triphosphoryl-3',4'-trihydroxy-2'-oxopentyl)-amino-4-oxopyrimidine. Reaction R05048 (Glaag_0403, Glaag_0625), as in step 3 of module M00126.
Step 4: 2,5-Diamino-6-(5'-triphosphoryl-3',4'-trihydroxy-2'-oxopentyl)-amino-4-oxopyrimidine => 7,8-Dihydroneopterin 3'-triphosphate. Reaction R04639 (Glaag_0403, Glaag_0625), as in step 4 of module M00126.
Step 5: 7,8-Dihydroneopterin 3'-triphosphate => 6-Carboxy-5,6,7,8-tetrahydropterin. Reaction R09959. No gene is listed for this step.
Step 6: 6-Carboxy-5,6,7,8-tetrahydropterin => 7-Carboxy-7-carbaguanine. 6-Carboxy-5,6,7,8-tetrahydropterin <=> 7-Carboxy-7-carbaguanine + Ammonia (R10002, EC 4.3.99.3). Catalysed by 7-carboxy-7-deazaguanine synthase: Glaag_1366.
Step 7: 7-Carboxy-7-carbaguanine => 7-Cyano-7-carbaguanine. 2 ATP + Ammonia + 7-Carboxy-7-carbaguanine <=> 2 AMP + 2 Diphosphate + 7-Cyano-7-carbaguanine (R09978, EC 6.3.4.20). Catalysed by 7-cyano-7-deazaguanine synthase: Glaag_1365.
Step 8: 7-Cyano-7-carbaguanine => 7-Aminomethyl-7-carbaguanine. 7-Aminomethyl-7-carbaguanine + 2 NADP+ <=> 7-Cyano-7-carbaguanine + 2 NADPH + 2 H+ (R07605, EC 1.7.1.13). Catalysed by 7-cyano-7-deazaguanine reductase: Glaag_1139.

[Further reactions]
  GTP => 2,5-Diamino-6-(5-phospho-D-ribosylamino)pyrimidin-4(3H)-one. GTP + 4 H2O <=> Formate + 2,5-Diamino-6-(5-phospho-D-ribosylamino)pyrimidin-4(3H)-one + 2 Orthophosphate (R00425, EC 3.5.4.25). Catalysed by GTP cyclohydrolase II: Glaag_0330; 3,4-dihydroxy 2-butanone 4-phosphate synthase / GTP cyclohydrolase II: Glaag_3087.
  7,8-Dihydroneopterin 3'-triphosphate <=> 7,8-Dihydromonapterin 3'-triphosphate (R11082, EC 5.1.99.7). Catalysed by D-erythro-7,8-dihydroneopterin triphosphate epimerase: Glaag_1416.
  7,8-Dihydroneopterin => 7,8-Dihydroxanthopterin. 7,8-Dihydroneopterin + Oxygen <=> 7,8-Dihydroxanthopterin + Formate + Glycolaldehyde (R11037, EC 1.13.11.81). Catalysed by 7,8-dihydroneopterin aldolase/epimerase/oxygenase: Glaag_3364.
  7,8-Dihydroneopterin <=> 7,8-Dihydromonapterin (R11073, EC 5.1.99.8). Catalysed by 7,8-dihydroneopterin aldolase/epimerase/oxygenase: Glaag_3364.
  Dihydrofolate <=> Folate. Dihydrofolate + NAD+ <=> Folate + NADH + H+ (R02235, EC 1.5.1.3). Catalysed by dihydrofolate reductase: Glaag_3737.
  Folate => Tetrahydrofolate. Tetrahydrofolate + 2 NAD+ <=> Folate + 2 NADH + 2 H+ (R00937, EC 1.5.1.3). Catalysed by dihydrofolate reductase: Glaag_3737.
  Tetrahydrofolate <=> THF-L-glutamate. ATP + Tetrahydrofolate + L-Glutamate <=> ADP + Orthophosphate + THF-L-glutamate (R00942, EC 6.3.2.17). Catalysed by dihydrofolate synthase / folylpolyglutamate synthase: Glaag_2723.
  Folate => Tetrahydrofolate. Tetrahydrofolate + 2 NADP+ <=> Folate + 2 NADPH + 2 H+ (R00940, EC 1.5.1.3). Catalysed by dihydrofolate reductase: Glaag_3737.
  Dihydrofolate <=> Folate. Dihydrofolate + NADP+ <=> Folate + NADPH + H+ (R02236, EC 1.5.1.3). Catalysed by dihydrofolate reductase: Glaag_3737.
  Tetrahydrobiopterin => 4a-Hydroxytetrahydrobiopterin. L-Phenylalanine + Tetrahydrobiopterin + Oxygen <=> L-Tyrosine + 4a-Hydroxytetrahydrobiopterin (R07211, EC 1.14.16.1). Catalysed by phenylalanine-4-hydroxylase: Glaag_1329.
  4a-Hydroxytetrahydrobiopterin => Dihydrobiopterin. 4a-Hydroxytetrahydrobiopterin <=> Dihydrobiopterin + H2O (R04734, EC 4.2.1.96). Catalysed by 4a-hydroxytetrahydrobiopterin dehydratase: Glaag_2638.
  7,8-Dihydrobiopterin => Tetrahydrobiopterin. Tetrahydrobiopterin + NADP+ <=> 7,8-Dihydrobiopterin + NADPH + H+ (R11765, EC 1.5.1.3, 1.5.1.33). Catalysed by dihydrofolate reductase: Glaag_3737; pteridine reductase: Glaag_2553.
  Molybdoenzyme molybdenum cofactor => Guanylyl molybdenum cofactor. Molybdoenzyme molybdenum cofactor + GTP <=> Guanylyl molybdenum cofactor + Diphosphate (R11581, EC 2.7.7.77). Catalysed by molybdenum cofactor guanylyltransferase: Glaag_2107.
  Molybdoenzyme molybdenum cofactor => Cytidylyl molybdenum cofactor. Molybdoenzyme molybdenum cofactor + CTP <=> Cytidylyl molybdenum cofactor + Diphosphate (R11582, EC 2.7.7.76). Catalysed by molybdenum cofactor cytidylyltransferase: Glaag_2588.
  Chorismate => 4-Amino-4-deoxychorismate. Chorismate + L-Glutamine <=> 4-Amino-4-deoxychorismate + L-Glutamate (R01716, EC 2.6.1.85). Catalysed by para-aminobenzoate synthetase component II: Glaag_0719; para-aminobenzoate synthetase component I: Glaag_2705.
  4-Amino-4-deoxychorismate => 4-Aminobenzoate. 4-Amino-4-deoxychorismate <=> 4-Aminobenzoate + Pyruvate (R05553, EC 4.1.3.38). Catalysed by 4-amino-4-deoxychorismate lyase: Glaag_2148.
  Biopterin => Tetrahydrobiopterin. Tetrahydrobiopterin + 2 NADP+ <=> Biopterin + 2 NADPH + 2 H+ (R01812, EC 1.5.1.33). Catalysed by pteridine reductase: Glaag_2553.
  Biopterin => 7,8-Dihydrobiopterin. 7,8-Dihydrobiopterin + NADP+ <=> Biopterin + NADPH + H+ (R12644, EC 1.5.1.33). Catalysed by pteridine reductase: Glaag_2553.
  THF-polyglutamate <=> THF-polyglutamate. ATP + THF-polyglutamate(n) + L-Glutamate <=> ADP + Orthophosphate + THF-polyglutamate(n+1) (R04241, EC 6.3.2.17). Catalysed by dihydrofolate synthase / folylpolyglutamate synthase: Glaag_2723.

[Compounds on the reference map, across all species]
GTP; Tetrahydrofolate; 5-Phospho-alpha-D-ribose 1-diphosphate; 4-Hydroxybenzoate; Chorismate; Glycolaldehyde; Dihydrobiopterin; Tetrahydrobiopterin; Dihydrofolate; Folate; 4-Aminobenzoate; Sepiapterin; Dihydropteroate; 5,6,7,8-Tetrahydromethanopterin; 6-(Hydroxymethyl)-7,8-dihydropterin; 2,5-Diamino-6-(5-phospho-D-ribosylamino)pyrimidin-4(3H)-one; Pyrimidodiazepine; 7,8-Dihydrobiopterin; THF-polyglutamate; 6-Pyruvoyltetrahydropterin; 6-Lactoyl-5,6,7,8-tetrahydropterin; 6-Hydroxymethyl-7,8-dihydropterin diphosphate; 7,8-Dihydroneopterin; 7,8-Dihydroneopterin 3'-triphosphate; Formamidopyrimidine nucleoside triphosphate; 2,5-Diaminopyrimidine nucleoside triphosphate; Molybdopterin; Dihydroneopterin phosphate; Neopterin; 7,8-Dihydromethanopterin; 2,5-Diamino-6-(5'-triphosphoryl-3',4'-trihydroxy-2'-oxopentyl)-amino-4-oxopyrimidine; Biopterin; THF-L-glutamate; 4-Amino-4-deoxychorismate; 4a-Hydroxytetrahydrobiopterin; 7-Cyano-7-carbaguanine; 7-Aminomethyl-7-carbaguanine; Molybdoenzyme molybdenum cofactor; Precursor Z; Tetrahydrosarcinapterin; Adenylated molybdopterin; Guanylyl molybdenum cofactor; 6-Carboxy-5,6,7,8-tetrahydropterin; 7-Carboxy-7-carbaguanine; L-threo-Tetrahydrobiopterin; 4-(beta-D-Ribofuranosyl)aniline 5'-phosphate; N-[(7,8-Dihydropterin-6-yl)methyl]-4-(beta-D-ribofuranosyl)aniline 5'-phosphate; 7,8-Dihydroneopterin 2'-phosphate; 7,8-Dihydroneopterin 2',3'-cyclic phosphate; 5,6,7,8-Tetrahydromonapterin; 7,8-Dihydromonapterin; 7,8-Dihydroxanthopterin; 7,8-Dihydromonapterin 3'-triphosphate; 4-(beta-D-Ribofuranosyl)phenol 5'-phosphate; (8S)-3',8-Cyclo-7,8-dihydroguanosine 5'-triphosphate; Cytidylyl molybdenum cofactor; Thio-molybdenum cofactor; 6-(1'-Hydroxy-2'-oxopropyl)-tetrahydropterin

[Modules complete in this genome]
  Tetrahydrofolate biosynthesis, GTP => THF (M00126)
  Molybdenum cofactor biosynthesis, GTP => molybdenum cofactor (M00880)

[Related pathways]
  Purine metabolism; Benzoate degradation; Phenylalanine, tyrosine and tryptophan biosynthesis; One carbon pool by folate; Methane metabolism
